A KEGG organism pathway
Organism: Calothrix sp. NIES-2098 (Prokaryotes > Bacteria > Cyanobacteriota > Calothrix)
The steps and any description are KEGG's general ones. This genome's genes are matched to them by orthology.

Reactions
- N-Acylsphingosine => Glucosylceramide. UDP-glucose + N-Acylsphingosine <=> UDP + Glucosylceramide (R01497, EC 2.4.1.80). Catalysed by ceramide glucosyltransferase: NIES2098_38460.
- Glucosylceramide => N-Acylsphingosine. Glucosylceramide + H2O <=> D-Glucose + N-Acylsphingosine (R01498, EC 3.2.1.45). Catalysed by non-lysosomal glucosylceramidase: NIES2098_43790.
- D-Glucosylsphingosine => Sphingosine. D-Glucosylsphingosine + H2O <=> D-Glucose + Sphingosine (R13178, EC 3.2.1.45). Catalysed by non-lysosomal glucosylceramidase: NIES2098_43790.

Name of this pathway: Sphingolipid metabolism - Calothrix sp. NIES-2098
KEGG pathway caln00600
Class: Metabolism > Lipid metabolism
